Organism: Saccharopolyspora hordei. Proteins placed by automatic annotation (unreviewed entries).

Sub-pathway: (S)-malate from isocitrate
Step 2 of 2: malate synthase (EC 2.3.3.9). Genes: HNR68_001226 (A0A853AFJ6)
  glyoxylate + acetyl-CoA + H2O = (S)-malate + CoA + H(+) [RHEA:18181]

Pathway: glyoxylate cycle (carbohydrate metabolism) in Saccharopolyspora hordei.
